Polypeptide chain elongation in Agromyces agglutinans

Class: Protein biosynthesis. Proteins placed by automatic annotation (unreviewed entries).

Other members. Genes: efp (GE115_01490, A0A6I2F2B2)
